One subsystem of EMBL GEMs Actibacterium mucosum KCTC 23349, a genome-scale metabolic model of Actibacterium mucosum KCTC 23349: 4 reactions and 2 genes.
The model file names no subsystems; reactions are grouped by the subsystem or pathway that their identifiers have in BiGG, VMH, KEGG or MetaCyc, so a group may be only a fragment of its pathway.

1. 3-hydroxyacyl-CoA dehydratase (3-hydroxyisobutyryl-CoA) (mitochondria), EC 4.2.1.17
   H2O + 2-Methylprop-2-enoyl-CoA => (S)-3-Hydroxyisobutyryl-CoA  (cytosol)

2. 2 Methylprop 2 enoyl CoA  2 Methylbut 2 enoyl CoA, EC 4.2.1.17
   H2O + Trans-2-Methylbut-2-enoyl-CoA <=> (S)-3-Hydroxy-2-methylbutyryl-CoA  (cytosol)
   Genes: WP_035260814.1

3. 3 hydroxyacyl CoA dehydrogenase  2 Methylacetoacetyl CoA, EC 1.1.1.35
   NAD+ + (S)-3-Hydroxy-2-methylbutyryl-CoA <=> H+ + NADH + 2-Methyl-3-acetoacetyl-CoA  (cytosol)

4. 2-Methylacetyl-CoA thiolase, EC 2.3.1.9
   CoA + 2-Methyl-3-acetoacetyl-CoA => Acetyl-CoA + Propanoyl-CoA  (cytosol)
   Genes: WP_035258308.1

Subsystem: Valine, leucine and isoleucine degradation